1,6-anhydro-N-acetylmuramate degradation in Pelagibacterium luteolum

Class: Amino-sugar metabolism. Proteins placed by automatic annotation (unreviewed entries).

Member: anhydro-N-acetylmuramic acid kinase (EC 2.7.1.170). Genes: anmK (SAMN04487974_104279, A0A1G7VPU1)
  1,6-anhydro-N-acetyl-beta-muramate + ATP + H2O = N-acetyl-D-muramate 6-phosphate + ADP + H(+) [RHEA:24952]
Member: N-acetylmuramic acid 6-phosphate etherase (EC 4.2.1.126). Genes: murQ (SAMN04487974_104285, A0A1G7VQ73)
  N-acetyl-D-muramate 6-phosphate + H2O = N-acetyl-D-glucosamine 6-phosphate + (R)-lactate [RHEA:26410]
